MapMan bin: Protein biosynthesis > translation elongation > eEF5 poly-P/G elongation factor activity > regulatory eEF5 hypusination > deoxyhypusine hydroxylase
Species: Sorghum bicolor
Database: MapMan bin assignment (PLAZA 5.0)
Identifier: 17.5.3.2.2
Parent bin: Protein biosynthesis > translation elongation > eEF5 poly-P/G elongation factor activity > regulatory eEF5 hypusination

Genes assigned to this bin (1):
- LOC8055325 (deoxyhypusine hydroxylase-B)
